One subsystem of phaeogem Pleurocladia lacustris, a genome-scale metabolic model of Pleurocladia lacustris: 8 reactions and 5 genes.

1. 6-phytase
   phytate + H2O => D-myo-inositol (1,2,3,4,5)-pentakisphosphate + phosphate  (cytosol)
   Genes: (P_lacustris_contig495_11256_1) or (P_lacustris_contig131_2229_1) or (P_lacustris_contig495_11255_1) or (P_lacustris_contig495_11254_1) or (P_lacustris_contig495_11254_1 and P_lacustris_contig495_11256_1 and P_lacustris_contig217_6379_1)

2. RXN-7301
   D-myo-inositol (1,2,3,4,5)-pentakisphosphate + H2O => D-myo-inositol (1,2,3,4) tetrakisphosphate + phosphate  (cytosol)
   Genes: (P_lacustris_contig131_2229_1) or (P_lacustris_contig495_11254_1) or (P_lacustris_contig495_11255_1) or (P_lacustris_contig495_11256_1) or (P_lacustris_contig495_11254_1 and P_lacustris_contig495_11256_1 and P_lacustris_contig217_6379_1)

3. RXN-7302
   D-myo-inositol (1,2,3,4) tetrakisphosphate + H2O => D-myo-inositol (1,2,3) trisphosphate + phosphate  (cytosol)
   Genes: (P_lacustris_contig495_11254_1) or (P_lacustris_contig131_2229_1) or (P_lacustris_contig495_11255_1) or (P_lacustris_contig495_11256_1) or (P_lacustris_contig495_11254_1 and P_lacustris_contig495_11256_1 and P_lacustris_contig217_6379_1)

4. RXN-7250
   D-myo-inositol (1,2,3) trisphosphate + H2O => D-myo-inositol (1,2) bisphosphate + phosphate  (cytosol)
   Genes: (P_lacustris_contig131_2229_1) or (P_lacustris_contig495_11254_1) or (P_lacustris_contig495_11255_1) or (P_lacustris_contig495_11256_1) or (P_lacustris_contig495_11254_1 and P_lacustris_contig495_11256_1 and P_lacustris_contig217_6379_1)

5. RXN-7246
   D-myo-inositol (1,2) bisphosphate + H2O => 1D-myo-inositol 2-monophosphate + phosphate  (cytosol)
   Genes: (P_lacustris_contig131_2229_1) or (P_lacustris_contig495_11254_1) or (P_lacustris_contig495_11255_1) or (P_lacustris_contig495_11256_1) or (P_lacustris_contig495_11254_1 and P_lacustris_contig495_11256_1 and P_lacustris_contig217_6379_1)

6. RXN-7303
   D-myo-inositol (1,2,3,4) tetrakisphosphate + H2O => D-myo-inositol (2,3,4) trisphosphate + phosphate  (cytosol)
   Genes: (P_lacustris_contig495_11254_1 and P_lacustris_contig495_11256_1 and P_lacustris_contig217_6379_1) or (P_lacustris_contig131_2229_1) or (P_lacustris_contig495_11256_1) or (P_lacustris_contig495_11255_1) or (P_lacustris_contig495_11254_1)

7. RXN-7304
   D-myo-inositol (2,3,4) trisphosphate + H2O => D-myo-inositol (2,4) bisphosphate + phosphate  (cytosol)
   Genes: (P_lacustris_contig131_2229_1) or (P_lacustris_contig495_11254_1) or (P_lacustris_contig495_11255_1) or (P_lacustris_contig495_11256_1) or (P_lacustris_contig495_11254_1 and P_lacustris_contig495_11256_1 and P_lacustris_contig217_6379_1)

8. RXN-7305
   D-myo-inositol (2,4) bisphosphate + H2O => 1D-myo-inositol 2-monophosphate + phosphate  (cytosol)
   Genes: (P_lacustris_contig131_2229_1) or (P_lacustris_contig495_11254_1) or (P_lacustris_contig495_11255_1) or (P_lacustris_contig495_11256_1) or (P_lacustris_contig495_11254_1 and P_lacustris_contig495_11256_1 and P_lacustris_contig217_6379_1)

Subsystem: phytate degradation II